Organism: Pantoea rodasii. Proteins placed by automatic annotation (unreviewed entries).

Sub-pathway: L-ornithine from N(2)-acetyl-L-ornithine (linear)
Step 1 of 1: acetylornithine deacetylase (EC 3.5.1.16). Genes: argE (PRCB_12335, A0A2M9WC88)
  N(2)-acetyl-L-ornithine + H2O = L-ornithine + acetate [RHEA:15941]

Sub-pathway: N(2)-acetyl-L-ornithine from L-glutamate
Step 1 of 4: amino-acid N-acetyltransferase (EC 2.3.1.1). Genes: argA (PRCB_21380, A0A2M9W8G5)
  L-glutamate + acetyl-CoA = N-acetyl-L-glutamate + CoA + H(+) [RHEA:24292]
Step 2 of 4: acetylglutamate kinase (EC 2.7.2.8). Genes: argB (PRCB_12325, A0A2M9WC85)
  N-acetyl-L-glutamate + ATP = N-acetyl-L-glutamyl 5-phosphate + ADP [RHEA:14629]
Step 3 of 4: N-acetyl-gamma-glutamyl-phosphate reductase (EC 1.2.1.38). Genes: argC (PRCB_12330, A0A2M9WCM8)
  N-acetyl-L-glutamate 5-semialdehyde + phosphate + NADP(+) = N-acetyl-L-glutamyl 5-phosphate + NADPH + H(+) [RHEA:21588]
Step 4 of 4: acetylornithine transaminase (EC 2.6.1.11); succinyldiaminopimelate transaminase (EC 2.6.1.17). Genes: argD (PRCB_11300, A0A2M9WCK1), argD (PRCB_00675, A0A2M9WI32)
  N(2)-acetyl-L-ornithine + 2-oxoglutarate = N-acetyl-L-glutamate 5-semialdehyde + L-glutamate [RHEA:18049]
  N-succinyl-(2S,6S)-2,6-diaminopimelate + 2-oxoglutarate = (S)-2-succinylamino-6-oxoheptanedioate + L-glutamate [RHEA:11960]

Sub-pathway: carbamoyl phosphate from bicarbonate
Step 1 of 1: carbamoyl-phosphate synthase (glutamine-hydrolyzing) (EC 6.3.5.5). Genes: carA (PRCB_26615, A0A2M9W5C6)
  hydrogencarbonate + L-glutamine + 2 ATP + H2O = carbamoyl phosphate + L-glutamate + 2 ADP + phosphate + 2 H(+) [RHEA:18633]
  L-glutamine + H2O = L-glutamate + NH4(+) [RHEA:15889]
Step 1 of 1: carbamoyl-phosphate synthase (glutamine-hydrolyzing) (EC 6.3.5.5); carbamoyl-phosphate synthase (ammonia) (EC 6.3.4.16). Genes: carB (PRCB_26620, A0A2M9W590)
  hydrogencarbonate + L-glutamine + 2 ATP + H2O = carbamoyl phosphate + L-glutamate + 2 ADP + phosphate + 2 H(+) [RHEA:18633]
  hydrogencarbonate + NH4(+) + 2 ATP = carbamoyl phosphate + 2 ADP + phosphate + 2 H(+) [RHEA:18029]

Sub-pathway: L-arginine from L-ornithine and carbamoyl phosphate
Step 2 of 3: argininosuccinate synthase (EC 6.3.4.5). Genes: argG (PRCB_12320, A0A2M9WC89)
  L-citrulline + L-aspartate + ATP = 2-(N(omega)-L-arginino)succinate + AMP + diphosphate + H(+) [RHEA:10932]
Step 3 of 3: argininosuccinate lyase (EC 4.3.2.1). Genes: argH (PRCB_15390, A0A2M9WB84), argH (PRCB_12315, A0A2M9WC71)
  2-(N(omega)-L-arginino)succinate = fumarate + L-arginine [RHEA:24020]

Not placed at a step:
Other members. Genes: argR (PRCB_24625, A0A2M9W5X5), argR (PRCB_19465, A0A2M9W7C9)

Pathway: L-arginine biosynthesis (amino-acid biosynthesis) in Pantoea rodasii.
